Carbohydrate-active enzymes of one genome, by CAZy family (locus or protein name [GenBank protein]).
Glycoside Hydrolases (GH) in 23 proteins; GlycosylTransferases (GT) in 31 proteins; Polysaccharide Lyases (PL) in 4 proteins; Carbohydrate Esterases (CE) in 2 proteins; Carbohydrate-Binding Modules (CBM) in 7 proteins

GH3 (2): HNQ25_16485 (NagZ) [QNG99882.1]; HNQ25_08450 (BglX) [QNH03374.1]
GH13 (5): HNQ25_12780 (TreS) [QNG99197.1]; HNQ25_12850 [QNG99211.1]; HNQ25_12775 [QNG99196.1]; HNQ25_07745 (GtfA) [QNH02600.1]; HNQ25_12860 (TreZ) (fragment) [QNH03404.1]
GH23 (4): HNQ25_16560 [QNG99897.1]; HNQ25_00505 [QNH01235.1]; HNQ25_13725 [QNG99372.1]; HNQ25_07575 (MltF) [QNH02568.1]
GH23+CBM50+CBM50+CBM50 (1): HNQ25_12020 [QNG99054.1]
GH33 (1): HNQ25_00945 [QNH01322.1]
GH73 (1): HNQ25_10395 (FlgJ) [QNH03104.1]
GH77 (1): HNQ25_12855 (MalQ) [QNG99212.1]
GH103 (2): HNQ25_05640 (MltB) [QNH02212.1]; HNQ25_05670 [QNH02218.1]
GH114 (1): HNQ25_23005 (fragment) [QNH03475.1]
GH186 (1): HNQ25_08455 [QNH03375.1]
GHnc (2): HNQ25_16275 (MltG) [QNG99842.1]; HNQ25_05645 [QNH02213.1]
GT2 (6): HNQ25_21405 [QNH00819.1]; HNQ25_14955 [QNG99598.1]; HNQ25_19285 [QNH00413.1]; HNQ25_21595 [QNH00854.1]; HNQ25_10160 [QNH03063.1]; HNQ25_08460 (MdoH) [QNH02738.1]
GT2+GT2+GT2+GT2+GT2 (1): HNQ25_10465 [QNH03117.1]
GT4 (7): HNQ25_21410 [QNH00820.1]; HNQ25_15165 [QNG99638.1]; HNQ25_19380 [QNH00431.1]; HNQ25_21450 [QNH00827.1]; HNQ25_21420 [QNH00821.1]; HNQ25_14940 [QNG99595.1]; HNQ25_14945 [QNG99596.1]
GT5 (1): HNQ25_12865 (GlgA) [QNG99213.1]
GT9 (2): HNQ25_21460 (WaaF) [QNH00829.1]; HNQ25_21455 (RfaC) [QNH00828.1]
GT19 (1): HNQ25_09475 (LpxB) [QNH02932.1]
GT20 (1): HNQ25_09030 (GgpS) [QNH02844.1]
GT28 (1): HNQ25_19640 (MurG) [QNH00481.1]
GT30 (1): HNQ25_21300 (WaaA) [QNH00798.1]
GT35 (1): HNQ25_12810 [QNG99203.1]
GT41 (1): HNQ25_18730 [QNH00310.1]
GT51 (4): HNQ25_03820 (MtgA) [QNH01873.1]; HNQ25_21815 [QNH00898.1]; HNQ25_20590 (PbpC) [QNH00659.1]; HNQ25_06855 (MrcB) [QNH02442.1]
GT104 (1): HNQ25_13330 (EarP) [QNG99298.1]
GT119 (2): HNQ25_19645 (FtsW) [QNH00482.1]; HNQ25_05635 (RodA) [QNH03350.1]
GT121 (1): HNQ25_21390 [QNH00816.1]
PL5 (2): HNQ25_19315 [QNH00418.1]; HNQ25_10120 [QNH03055.1]
PL7 (2): HNQ25_12510 [QNG99151.1]; HNQ25_10110 [QNH03053.1]
CE4 (1): HNQ25_10845 (PuuE) [QNH03193.1]
CE11 (1): HNQ25_19610 [QNH00475.1]
CBM48+GH13 (2): HNQ25_12840 (GlgX) [QNG99209.1]; HNQ25_12785 (GlgB) [QNG99198.1]
CBM50 (4): HNQ25_01170 [QNH01367.1]; HNQ25_22425 (LysM) [QNH01017.1]; HNQ25_21195 [QNH00777.1]; HNQ25_09570 [QNH02950.1]

The entry described above is Pseudomonas sediminis B10D7D.